Pathway: Quorum sensing - Candidatus Jettenia sp.
KEGG pathway jet02024
Organism: Candidatus Jettenia sp. (Prokaryotes > Bacteria > Planctomycetota > Jettenia)
Projected from a reference pathway through KEGG orthologs, so not all of it need apply to this organism.
Only part of this genome's gene assignments is listed here.
Class: Cellular Processes > Cellular community - prokaryotes

[Genes]
trpE (L3J17_10385): anthranilate synthase component I [K01657; EC 4.1.3.27]
L3J17_04465: aminodeoxychorismate/anthranilate synthase component II [K01658; EC 4.1.3.27]
L3J17_11075: AMP-binding protein [K01897; EC 6.2.1.3]
secE (L3J17_16030): preprotein translocase subunit SecE [K03073]
secG (L3J17_01285): preprotein translocase subunit SecG [K03075]
secY (L3J17_16190): preprotein translocase subunit SecY [K03076]
ffh (L3J17_08840): signal recognition particle protein [K03106; EC 3.6.5.4]
ftsY (L3J17_15180): fused signal recognition particle receptor [K03110]
yajC (L3J17_10710): preprotein translocase subunit YajC [K03210]
yidC (L3J17_10985): YidC/Oxa1 family membrane protein insertase [K03217]
lsrF (L3J17_14595): 3-hydroxy-5-phosphonooxypentane-2,4-dione thiolase [K08321; EC 2.3.1.245]
ribD (L3J17_00330): bifunctional diaminohydroxyphosphoribosylaminopyrimidine deaminase/5-amino-6-(5-phosphoribosylamino)uracil reductase RibD [K11752; EC 3.5.4.26, 1.1.1.193]
